MapMan bin: Protein homeostasis > ubiquitin-proteasome system > ubiquitin-fold protein deconjugation > ubiquitin deconjugation
Species: Ananas comosus
Database: MapMan bin assignment (PLAZA 5.0)
Identifier: 19.2.3.1
Parent bin: Protein homeostasis > ubiquitin-proteasome system > ubiquitin-fold protein deconjugation
Child terms with annotated genes: Protein homeostasis > ubiquitin-proteasome system > ubiquitin-fold protein deconjugation > ubiquitin deconjugation > UBP deubiquitinase activities (26); Protein homeostasis > ubiquitin-proteasome system > ubiquitin-fold protein deconjugation > ubiquitin deconjugation > OTU deubiquitinase activities (15); Protein homeostasis > ubiquitin-proteasome system > ubiquitin-fold protein deconjugation > ubiquitin deconjugation > UCH deubiquitinase activities (2)

Protein homeostasis > ubiquitin-proteasome system > ubiquitin-fold protein deconjugation > ubiquitin deconjugation > UBP deubiquitinase activities (26):
LOC109713980, LOC109724039, LOC109726125, Aco021937, Aco005786, LOC109714945, Aco004031, Aco006507, LOC109710540, Aco002212, LOC109713645, Aco009728, LOC109715183, Aco001207, Aco030613, LOC109710159, LOC109721213, Aco018176, LOC109728584, LOC109725627, Aco005137, Aco016096, Aco022402, Aco002191, LOC109705287,
Aco001208

Protein homeostasis > ubiquitin-proteasome system > ubiquitin-fold protein deconjugation > ubiquitin deconjugation > OTU deubiquitinase activities (15):
Aco008415 LOC109727061 Aco006678 Aco006889 Aco019496 LOC109718896 LOC109723196 Aco018145 Aco018600 Aco016869 Aco017805 LOC109729020 Aco010415 LOC109720247 Aco008877

Protein homeostasis > ubiquitin-proteasome system > ubiquitin-fold protein deconjugation > ubiquitin deconjugation > UCH deubiquitinase activities (2):
- LOC109707766 (ubiquitin carboxyl-terminal hydrolase 3)
- LOC109727557 (ubiquitin carboxyl-terminal hydrolase 2)
